FMN biosynthesis in Streptomyces scabichelini

Class: Cofactor biosynthesis. Proteins placed by automatic annotation (unreviewed entries).

Sub-pathway: FMN from riboflavin (ATP route)
Step 1 of 1: riboflavin kinase (EC 2.7.1.26); FAD synthase (EC 2.7.7.2). Genes: G5C60_47310 (A0A6G4VMJ6)
  riboflavin + ATP = FMN + ADP + H(+) [RHEA:14357]
  FMN + ATP + H(+) = FAD + diphosphate [RHEA:17237]
